Organism: Schrenkiella parvula
Source: MapMan bin assignment (PLAZA 5.0)

Protein (2):
Sp1g20320, Sp6g07410

CCM maturation system (7):
Sp1g13540 Sp2g01250 Sp3g25540 Sp3g25620 Sp3g25740 Sp3g25860 Sp5g10480

MapMan bin: Cellular respiration > oxidative phosphorylation > cytochrome c
Identifier: 2.4.4
Parent bin: Cellular respiration > oxidative phosphorylation
Child terms with annotated genes: Cellular respiration > oxidative phosphorylation > cytochrome c > cytochrome c protein (2); Cellular respiration > oxidative phosphorylation > cytochrome c > CCM cytochrome c maturation system (system I) (7)
